One subsystem of EMBL GEMs Mannheimia haemolytica M42548, a genome-scale metabolic model of Mannheimia haemolytica M42548: 27 reactions and 3 genes.
The model file names no subsystems; reactions are grouped by the subsystem or pathway that their identifiers have in BiGG, VMH, KEGG or MetaCyc, so a group may be only a fragment of its pathway.

1. 1,4-alpha-D-glucan transport via diffusion (extracellular to periplasm) irreversible, EC 2.4.1.161
   1,4-alpha-D-glucan [extracellular space] => 1,4-alpha-D-glucan [periplasm]
   Genes: WP_006248001.1

2. 3OXOADPt LPAREN ex RPAREN
   3-Oxoadipate [extracellular space] <=> 3-Oxoadipate [periplasm]

3. Adenosine transport via diffusion (extracellular to periplasm)
   Adenosine [extracellular space] <=> Adenosine [periplasm]

4. Deoxyadenosine transport via diffusion (extracellular to periplasm)
   Deoxyadenosine [extracellular space] <=> Deoxyadenosine [periplasm]

5. Deoxycytidine transport via diffusion (extracellular to periplasm)
   Deoxycytidine [extracellular space] <=> Deoxycytidine [periplasm]

6. Fatty acid (dodecanoate) transport via facilitated irreversible diffusion (extracellular to periplasm)
   Dodecanoate (n-C12:0) [extracellular space] => Dodecanoate (n-C12:0) [periplasm]
   Genes: CKG22_RS09570 [WP_006248380_1]

7. Deoxyuridine transport via diffusion (extracellular to periplasm)
   Deoxyuridine [extracellular space] <=> Deoxyuridine [periplasm]

8. Fe(III)hydroxamine transport via ton system (extracellular)
   Fe(III)hydroxamate [extracellular space] + H+ [periplasm] => H+ [cytosol] + Fe(III)hydroxamate [periplasm]

9. Fe-enterobactin transport via ton system (extracellular)
   Fe-enterobactin [extracellular space] + H+ [periplasm] => H+ [cytosol] + Fe-enterobactin [periplasm]

10. Ferrioxamine B fe transport via diffusion extracellular to periplasm
   Ferrioxamine-B-fe [extracellular space] <=> Ferrioxamine-B-fe [periplasm]

11. Ferulate transport via diffusion  extracellular to periplasm
   Ferulate [extracellular space] <=> Ferulate [periplasm]

12. Hexadecanoate transport via facilitated irreversible diffusion (extracellular to periplasm)
   Hexadecanoate (n-C16:0) [extracellular space] => Hexadecanoate (n-C16:0) [periplasm]
   Genes: CKG22_RS09570 [WP_006248380_1]

13. Hexadecenoate transport via facilitated irreversible diffusion (extracellular to periplasm)
   Hexadecenoate (n-C16:1) [extracellular space] => Hexadecenoate (n-C16:1) [periplasm]
   Genes: CKG22_RS09570 [WP_006248380_1]

14. 4-hydroxyphenylacetate transport via diffusion (extracellular to periplasm)
   4-Hydroxyphenylacetate [extracellular space] <=> 4-Hydroxyphenylacetate [periplasm]
   Genes: CKG22_RS14005 [WP_006249754_1]

15. Inosine transport via diffusion (extracellular to periplasm)
   Inosine [extracellular space] <=> Inosine [periplasm]

16. Maltohexaose transport via diffusion (extracellular to periplasm) irreversible
   Maltohexaose [extracellular space] => Maltohexaose [periplasm]
   Genes: WP_006248001.1

17. MaltopentaoseMaltotriose transport via diffusion (extracellular to periplasm) irreversible
   Maltopentaose [extracellular space] => Maltopentaose [periplasm]
   Genes: WP_006248001.1

18. MaltoseMaltotriose transport via diffusion (extracellular to periplasm) irreversible
   Maltose [extracellular space] => Maltose [periplasm]
   Genes: WP_006248001.1

19. Maltotriose transport via diffusion (extracellular to periplasm) irreversible
   Maltotriose [extracellular space] => Maltotriose [periplasm]
   Genes: WP_006248001.1

20. MaltotetraoseMaltotriose transport via diffusion (extracellular to periplasm) irreversible
   Maltotetraose [extracellular space] => Maltotetraose [periplasm]
   Genes: WP_006248001.1

21. Octadecanoate transport via facilitated irreversible diffusion (extracellular to periplasm)
   Octadecanoate (n-C18:0) [extracellular space] => Octadecanoate (n-C18:0) [periplasm]
   Genes: CKG22_RS09570 [WP_006248380_1]

22. Octadecenoate (n-C18:1) transport via facilitated irreversible diffusion (extracellular to periplasm)
   Octadecenoate (n-C18:1) [extracellular space] => Octadecenoate (n-C18:1) [periplasm]
   Genes: CKG22_RS09570 [WP_006248380_1]

23. Protoheme transport irreversible out via diffusion (periplasm to extracellular)
   Protoheme [periplasm] => Protoheme [extracellular space]

24. Tetradecanoate transport via facilitated irreversible diffusion (extracellular to periplasm)
   Tetradecanoate (n-C14:0) [extracellular space] => Tetradecanoate (n-C14:0) [periplasm]
   Genes: CKG22_RS09570 [WP_006248380_1]

25. Tetradecenoate transport via facilitated irreversible diffusion (extracellular to periplasm)
   Tetradecenoate (n-C14:1) [extracellular space] => Tetradecenoate (n-C14:1) [periplasm]
   Genes: CKG22_RS09570 [WP_006248380_1]

26. Vanillin transport via diffusion  extracellular to periplasm
   Vanillin [extracellular space] <=> Vanillin [periplasm]

27. Vanillate transport via diffusion  extracellular to periplasm
   Vanillate [extracellular space] <=> Vanillate [periplasm]

Genes: WP_006248001.1, CKG22_RS09570, CKG22_RS14005

Subsystem: Transport, Outer Membrane